Threonine and Lysine Metabolism in Auraticoccus monumenti MON 2 2
Subsystem of EMBL GEMs Auraticoccus monumenti MON 2 2, a genome-scale metabolic model of Auraticoccus monumenti MON 2 2. It holds 13 reactions and 19 genes.
The model file names no subsystems; reactions are grouped by the subsystem or pathway that their identifiers have in BiGG, VMH, KEGG or MetaCyc, so a group may be only a fragment of its pathway.

- L-Aspartate + ATP ⇌ 4-Phospho-L-aspartate + ADP in the cytosol. Aspartate kinase (EC 2.7.2.4), encoded by WP_090589794.1.
- L-Aspartate 4-semialdehyde + Nicotinamide adenine dinucleotide phosphate + Phosphate ⇌ 4-Phospho-L-aspartate + H+ + Nicotinamide adenine dinucleotide phosphate - reduced in the cytosol. Aspartate-semialdehyde dehydrogenase (EC 1.2.1.11), encoded by WP_090596130.1.
- L-Allo-threonine + Nicotinamide adenine dinucleotide phosphate ⇌ L-2-Amino-3-oxobutanoate + H+ + Nicotinamide adenine dinucleotide phosphate - reduced in the cytosol. L-allo-threonine dehydrogenase (EC 1.1.1.381), encoded by WP_090589496.1 or WP_090593631.1.
- L-Homoserine + Nicotinamide adenine dinucleotide phosphate ⇌ L-Aspartate 4-semialdehyde + H+ + Nicotinamide adenine dinucleotide phosphate - reduced in the cytosol. Homoserine dehydrogenase (NADPH) (EC 1.1.1.3), encoded by WP_090594334.1.
- L-Aspartate 4-semialdehyde + Pyruvate → 2,3-Dihydrodipicolinate + H+ + 2 H2O in the cytosol. Dihydrodipicolinate synthase, encoded by WP_090594957.1 or WP_090596723.1.
- 2,3-Dihydrodipicolinate + H+ + Nicotinamide adenine dinucleotide phosphate - reduced → Nicotinamide adenine dinucleotide phosphate + 2,3,4,5-Tetrahydrodipicolinate in the cytosol. Dihydrodipicolinate reductase (NADPH) (EC 1.3.1.26), encoded by WP_090595310.1.
- H2O + Succinyl-CoA + 2,3,4,5-Tetrahydrodipicolinate → Coenzyme A + N-Succinyl-2-L-amino-6-oxoheptanedioate in the cytosol. Tetrahydrodipicolinate succinylase (EC 2.3.1.117), encoded by WP_090594091.1 or WP_090596109.1 or WP_090596522.1.
- 2-Oxoglutarate + N-Succinyl-LL-2,6-diaminoheptanedioate ⇌ L-Glutamate + N-Succinyl-2-L-amino-6-oxoheptanedioate in the cytosol. Succinyldiaminopimelate transaminase (EC 2.6.1.17), encoded by WP_090596651.1 or WP_090596714.1.
- ATP + L-Homoserine → ADP + H+ + O-Phospho-L-homoserine in the cytosol. Homoserine kinase (EC 2.7.1.39), encoded by WP_090594336.1.
- H2O + O-Phospho-L-homoserine → Phosphate + L-Threonine in the cytosol. Threonine synthase (EC 4.2.3.1), encoded by WP_090596768.1.
- H2O + N-Succinyl-LL-2,6-diaminoheptanedioate → LL-2,6-Diaminoheptanedioate + Succinate in the cytosol. Succinyl-diaminopimelate desuccinylase (EC 3.5.1.18), encoded by WP_090596388.1 or WP_090596716.1.
- LL-2,6-Diaminoheptanedioate ⇌ Meso-2,6-Diaminoheptanedioate in the cytosol. Diaminopimelate epimerase (EC 5.1.1.7), encoded by WP_090596948.1.
- Meso-2,6-Diaminoheptanedioate + H+ → CO2 + L-Lysine in the cytosol. Diaminopimelate decarboxylase (EC 4.1.1.20), encoded by WP_090594332.1.